Methane metabolism - Methanoregula formicica
KEGG pathway mfo00680
Organism: Methanoregula formicica (Prokaryotes > Archaea > Methanobacteriota > Methanoregula)
Derived from the reference map by orthology, which does not show that the pathway is active here.
Class: Metabolism > Energy metabolism

Methane is metabolized principally by methanotrophs and methanogens in the global carbon cycle. Methanotrophs consume methane as the only source of carbon, while methanogens produce methane as a metabolic byproduct. Methylotrophs, which are microorganisms that can obtain energy for growth by oxidizing one-carbon compounds, such as methanol and methane, are situated between methanotrophs and methanogens. Methanogens can obtain energy for growth by converting a limited number of substrates to methane under anaerobic conditions. Three types of methanogenic pathways are known: CO2 to methane, methanol to methane, and acetate to methane. Methanogens use 2-mercaptoethanesulfonate (CoM; coenzyme M) as the terminal methyl carrier in methanogenesis and have four enzymes for CoM biosynthesis. Coenzyme B-Coenzyme M heterodisulfide reductase (Hdr), requiring for the final reaction steps of methanogenic pathway, is divided into two types: cytoplasmic HdrABC in most methanogens and membrane-bound HdrED in Methanosarcina species. In methanotrophs and methyltrophs methane is oxidized to form formaldehyde, which is at the diverging point for further oxidation to CO2 for energy source and assimilation for biosynthesis. There are three pathways that convert formaldehyde to C2 or C3 compounds: serine pathway, ribulose monophosphate pathway, and xylulose monophosphate pathway. The first two pathways are found in prokaryotes and the third is found in yeast. As a special case of methylotrophs, various amines can be used as carbon sources in trimethylamine metabolism.

## Acetyl-CoA pathway, CO2 => acetyl-CoA (module M00422, complete in this genome)
1) CO2 <=> CO. CO + H2O + 2 Oxidized ferredoxin <=> CO2 + 2 Reduced ferredoxin + 2 H+ (R07157, EC 1.2.7.4). Catalysed by anaerobic carbon-monoxide dehydrogenase, CODH/ACS complex subunit alpha: Metfor_1721; anaerobic carbon-monoxide dehydrogenase, CODH/ACS complex subunit epsilon: Metfor_1720.
2) CO => Acetyl-CoA. Acetyl-CoA + 5,6,7,8-Tetrahydromethanopterin <=> CoA + 5-Methyl-5,6,7,8-tetrahydromethanopterin + CO (R09096). Catalysed by acetyl-CoA decarbonylase/synthase, CODH/ACS complex subunit beta: Metfor_1453, Metfor_1719; acetyl-CoA decarbonylase/synthase, CODH/ACS complex subunit delta: Metfor_1454, Metfor_1718; acetyl-CoA decarbonylase/synthase, CODH/ACS complex subunit gamma: Metfor_1455, Metfor_1717. Alternatively: Acetyl-CoA + Tetrahydrosarcinapterin <=> CoA + 5-Methyl-H4SPT + CO (R10219). Catalysed by acetyl-CoA decarbonylase/synthase, CODH/ACS complex subunit beta: Metfor_1453, Metfor_1719; acetyl-CoA decarbonylase/synthase, CODH/ACS complex subunit delta: Metfor_1454, Metfor_1718; acetyl-CoA decarbonylase/synthase, CODH/ACS complex subunit gamma: Metfor_1455, Metfor_1717.

## Formaldehyde assimilation, ribulose monophosphate pathway (module M00345, partly present)
1) D-Ribulose 5-phosphate + Formaldehyde <=> D-arabino-Hex-3-ulose 6-phosphate (R05338, EC 4.1.2.43). Catalysed by bifunctional enzyme Fae/Hps: Metfor_2057; 3-hexulose-6-phosphate synthase / 6-phospho-3-hexuloisomerase: Metfor_2503.
2) D-arabino-Hex-3-ulose 6-phosphate <=> D-Fructose 6-phosphate (R05339, EC 5.3.1.27). Catalysed by 6-phospho-3-hexuloisomerase: Metfor_1005, Metfor_1449; 3-hexulose-6-phosphate synthase / 6-phospho-3-hexuloisomerase: Metfor_2503.
3) D-Fructose 6-phosphate => D-Fructose 1,6-bisphosphate. Reaction R00756. No gene is listed for this step.
4) D-Fructose 1,6-bisphosphate <=> D-Glyceraldehyde 3-phosphate. D-Fructose 1,6-bisphosphate <=> Glycerone phosphate + D-Glyceraldehyde 3-phosphate (R01068, EC 4.1.2.13). Catalysed by fructose-bisphosphate aldolase, class II: Metfor_1617; fructose-bisphosphate aldolase / 2-amino-3,7-dideoxy-D-threo-hept-6-ulosonate synthase: Metfor_1589, Metfor_1590.

## Further reactions
* Glycine => L-Serine. 5,10-Methylenetetrahydrofolate + Glycine + H2O <=> Tetrahydrofolate + L-Serine (R00945, EC 2.1.2.1). Catalysed by glycine hydroxymethyltransferase: Metfor_0530.
* 2-Phospho-D-glycerate <=> Phosphoenolpyruvate. 2-Phospho-D-glycerate <=> Phosphoenolpyruvate + H2O (R00658, EC 4.2.1.11). Catalysed by enolase 1/2/3: Metfor_0492.
* Phosphoenolpyruvate => Oxaloacetate. Orthophosphate + Oxaloacetate <=> H2O + Phosphoenolpyruvate + CO2 (R00345, EC 4.1.1.31). Catalysed by phosphoenolpyruvate carboxylase: Metfor_1008.
* Oxaloacetate => (S)-Malate. (S)-Malate + NAD+ <=> Oxaloacetate + NADH + H+ (R00342, EC 1.1.1.37). Catalysed by malate dehydrogenase: Metfor_2164, Metfor_2697.
* CO2 => Formylmethanofuran. Formylmethanofuran + 2 Oxidized ferredoxin + H2O <=> Methanofuran + 2 Reduced ferredoxin + CO2 + 2 H+ (R03015, EC 1.2.7.12). Catalysed by formylmethanofuran dehydrogenase subunit A: Metfor_0636, Metfor_0656, Metfor_0685; formylmethanofuran dehydrogenase subunit B: Metfor_0635, Metfor_0657, Metfor_0684; formylmethanofuran dehydrogenase subunit C: Metfor_0637.
* Coenzyme M 7-mercaptoheptanoylthreonine-phosphate heterodisulfide => Coenzyme B + Coenzyme M. Coenzyme B + Coenzyme M + 2 Reduced ferredoxin + 2 CO2 + 2 H+ <=> Coenzyme M 7-mercaptoheptanoylthreonine-phosphate heterodisulfide + 2 Oxidized ferredoxin + 2 Formate (R11944, EC 1.8.98.6). Catalysed by formate dehydrogenase (coenzyme F420) beta subunit: Metfor_0648, Metfor_0651, Metfor_0678; formate dehydrogenase (coenzyme F420) alpha subunit: Metfor_0647, Metfor_0650, Metfor_0677.
* (2R)-3-Sulfolactate => 3-Sulfopyruvate. (2R)-3-Sulfolactate + NAD+ <=> 3-Sulfopyruvate + NADH + H+ (R07136, EC 1.1.1.37). Catalysed by malate dehydrogenase: Metfor_2164, Metfor_2697.
* D-Fructose 1,6-bisphosphate => D-Fructose 6-phosphate. D-Fructose 1,6-bisphosphate + H2O <=> D-Fructose 6-phosphate + Orthophosphate (R00762, EC 3.1.3.11). Catalysed by fructose-1,6-bisphosphatase I: Metfor_1618.
* L-Serine => 5,10-Methylenetetrahydromethanopterin. L-Serine + 5,6,7,8-Tetrahydromethanopterin <=> 5,10-Methylenetetrahydromethanopterin + Glycine + H2O (R09099, EC 2.1.2.1). Catalysed by glycine hydroxymethyltransferase: Metfor_0530.
* Formate => CO2. Formate + Coenzyme F420 <=> CO2 + Reduced coenzyme F420 (R10797, EC 1.17.98.3). Catalysed by formate dehydrogenase (coenzyme F420) beta subunit: Metfor_0648, Metfor_0651, Metfor_0678; formate dehydrogenase (coenzyme F420) alpha subunit: Metfor_0647, Metfor_0650, Metfor_0677.
* Formylmethanofuran => Formate. Formylmethanofuran + H2O <=> Formate + Methanofuran (R08060, EC 1.2.7.12). Catalysed by formylmethanofuran dehydrogenase subunit A: Metfor_0636, Metfor_0656, Metfor_0685; formylmethanofuran dehydrogenase subunit B: Metfor_0635, Metfor_0657, Metfor_0684; formylmethanofuran dehydrogenase subunit C: Metfor_0637.
* 5,6,7,8-Tetrahydromethanopterin + Formaldehyde => 5,10-Methylenetetrahydromethanopterin. 5,6,7,8-Tetrahydromethanopterin + Formaldehyde <=> 5,10-Methylenetetrahydromethanopterin + H2O (R08058, EC 4.2.1.147). Catalysed by bifunctional enzyme Fae/Hps: Metfor_2057.

## Compounds on the reference map, across all species
CO2; Pyruvate; Acetyl-CoA; Acetate; Oxaloacetate; Glycine; Glyoxylate; Formate; L-Serine; Formaldehyde; Phosphoenolpyruvate; L-Tyrosine; D-Fructose 6-phosphate; Tetrahydrofolate; Glycerone phosphate; D-Glyceraldehyde 3-phosphate; Methanol; 5,10-Methylenetetrahydrofolate; (S)-Malate; Hydroxypyruvate; Glycerone; 3-Phospho-D-glycerate; D-Ribulose 5-phosphate; Methylamine; Acetyl phosphate; D-Xylulose 5-phosphate; CO; D-Glycerate; 2-Oxoadipate; D-Fructose 1,6-bisphosphate; Tyramine; Dimethylamine; Trimethylamine; Sulfoacetaldehyde; 2-Phospho-D-glycerate; Methanofuran; Coenzyme F420; Formylmethanofuran; O-Phospho-L-serine; S-Formylglutathione; N-Methyl-L-glutamate; Reduced coenzyme F420; Trimethylamine N-oxide; 5,6,7,8-Tetrahydromethanopterin; 5-Formyl-5,6,7,8-tetrahydromethanopterin; Methane; 3-Phosphonooxypyruvate; Coenzyme M; 2-(Methylthio)ethanesulfonate; 5,10-Methenyltetrahydromethanopterin; L-Malyl-CoA; 5,10-Methylenetetrahydromethanopterin; 5-Methyl-5,6,7,8-tetrahydromethanopterin; Coenzyme B; 5-Amino-6-(1-D-ribitylamino)uracil; Coenzyme M 7-mercaptoheptanoylthreonine-phosphate heterodisulfide; 3-Sulfopyruvate; D-arabino-Hex-3-ulose 6-phosphate; (2R)-O-Phospho-3-sulfolactate; (2R)-3-Sulfolactate; S-(Hydroxymethyl)glutathione; (R)-(Homo)2-citrate; 2-Oxopimelate; 2-Oxosuberate; 7-Oxoheptanoic acid; 7-Mercaptoheptanoic acid; 7-Mercaptoheptanoylthreonine; (-)-threo-Iso(homo)2-citrate; (R)-(Homo)3-citrate; (-)-threo-Iso(homo)3-citrate; 5-Methyl-H4SPT; Tetrahydrosarcinapterin; Coenzyme F420-3; Coenzyme F420-1; Coenzyme F420-0; 7,8-Didemethyl-8-hydroxy-5-deazariboflavin; (2S)-Lactyl-2-diphospho-5'-guanosine; (2S)-2-Phospholactate; cis-(Homo)2-aconitate; cis-(Homo)3-aconitate; gamma-Glutamyltyramine; (5-Formylfuran-3-yl)methyl phosphate; [5-(Aminomethyl)furan-3-yl]methyl phosphate; [5-(Aminomethyl)furan-3-yl]methyl diphosphate; (4-{4-[2-(gamma-L-Glutamylamino)ethyl]phenoxymethyl}furan-2-yl)methanamine; 5-Amino-5-(4-hydroxybenzyl)-6-(D-ribitylimino)-5,6-dihydrouracil; Dehydro coenzyme F420-0; Enolpyruvoyl-2-diphospho-5'-guanosine

## Modules complete in this genome
* Methanogenesis, acetate => methane (M00357)
* F420 biosynthesis, archaea (M00378)
* Acetyl-CoA pathway, CO2 => acetyl-CoA (M00422)
* 2-Oxocarboxylic acid chain extension, 2-oxoglutarate => 2-oxoadipate => 2-oxopimelate => 2-oxosuberate (M00608)
* Methanogenesis, CO2 => methane (M00567)

## Related pathways
* Glycolysis / Gluconeogenesis; Pentose phosphate pathway; Glycine, serine and threonine metabolism; Lysine biosynthesis; Glyoxylate and dicarboxylate metabolism; Other carbon fixation pathways; Riboflavin metabolism; Folate biosynthesis; Nitrogen metabolism; Sulfur metabolism
